Prephenate biosynthesis in Hydrogenophaga crocea

Class: Metabolic intermediate biosynthesis. Proteins placed by automatic annotation (unreviewed entries).

Sub-pathway: prephenate from chorismate
Step 1 of 1: chorismate mutase (EC 5.4.99.5); prephenate dehydratase (EC 4.2.1.51). Genes: pheA (G9Q37_03885, A0A6G8IDR2)
  chorismate = prephenate [RHEA:13897]
  prephenate + H(+) = 3-phenylpyruvate + CO2 + H2O [RHEA:21648]
